Pathway: Arginine and proline metabolism - Halobaculum sp. CBA1158
KEGG pathway hacb00330
Organism: Halobaculum sp. CBA1158 (Prokaryotes > Archaea > Methanobacteriota > Halobaculum)
Projected from a reference pathway through KEGG orthologs, so not all of it need apply to this organism.
Class: Metabolism > Amino acid metabolism

Polyamine biosynthesis, arginine => agmatine => putrescine => spermidine (module M00133, partly present):
1. L-Arginine => Agmatine. L-Arginine <=> Agmatine + CO2 (R00566, EC 4.1.1.19). Catalysed by arginine decarboxylase: Hbl1158_13960.
2. Agmatine => Putrescine. Agmatine + H2O <=> Putrescine + Urea (R01157, EC 3.5.3.11). Catalysed by agmatinase: Hbl1158_13375.
3. New starting compound: S-Adenosyl-L-methionine => S-Adenosylmethioninamine. Reaction R00178. No gene is listed for this step.
4. S-Adenosylmethioninamine + Putrescine => Spermidine. Reaction R01920. No gene is listed for this step.

Further reactions:
  N4-Acetylaminobutanal => 4-Acetamidobutanoate. N4-Acetylaminobutanal + NAD+ + H2O <=> 4-Acetamidobutanoate + NADH + H+ (R05050, EC 1.2.1.3). Catalysed by aldehyde dehydrogenase (NAD+): Hbl1158_12165, Hbl1158_15170.
  L-Proline => (S)-1-Pyrroline-5-carboxylate. L-Proline + Quinone <=> (S)-1-Pyrroline-5-carboxylate + Hydroquinone (R01253, EC 1.5.5.2). Catalysed by proline dehydrogenase: Hbl1158_05065.
  L-Arginine => L-Ornithine. L-Arginine + H2O <=> L-Ornithine + Urea (R00551, EC 3.5.3.1). Catalysed by arginase: rocF (Hbl1158_10570).
  4-Guanidinobutanamide => 4-Guanidinobutanoate. 4-Guanidinobutanamide + H2O <=> 4-Guanidinobutanoate + Ammonia (R03180, EC 3.5.1.4). Catalysed by amidase: Hbl1158_15755.
  4-Aminobutyraldehyde => 4-Aminobutanoate. 4-Aminobutyraldehyde + NADP+ + H2O <=> 4-Aminobutanoate + NADPH + H+ (R01986, EC 1.2.1.3). Catalysed by aldehyde dehydrogenase (NAD+): Hbl1158_12165, Hbl1158_15170.
  4-Aminobutyraldehyde => 4-Aminobutanoate. 4-Aminobutyraldehyde + NAD+ + H2O <=> 4-Aminobutanoate + NADH + H+ (R02549, EC 1.2.1.3). Catalysed by aldehyde dehydrogenase (NAD+): Hbl1158_12165, Hbl1158_15170.
  Creatinine <=> Creatine. Creatinine + H2O <=> Creatine (R01884, EC 3.5.2.10). Catalysed by creatinine amidohydrolase: Hbl1158_03515, Hbl1158_06055, Hbl1158_11365.
  N-Methylhydantoin <=> N-Carbamoylsarcosine. ATP + N-Methylhydantoin + 2 H2O <=> ADP + Orthophosphate + N-Carbamoylsarcosine (R03187, EC 3.5.2.14). Catalysed by N-methylhydantoinase A: Hbl1158_13715; N-methylhydantoinase B: Hbl1158_13710.
  L-erythro-4-Hydroxyglutamate => (4R)-4-Hydroxy-2-oxoglutarate. L-erythro-4-Hydroxyglutamate + 2-Oxoglutarate <=> (4R)-4-Hydroxy-2-oxoglutarate + L-Glutamate (R05052, EC 2.6.1.1). Catalysed by aspartate aminotransferase: Hbl1158_03235, Hbl1158_10405, Hbl1158_12485.

Other genes on the map:
  Hbl1158_06300: TIGR00300 family protein [K28013; EC 4.3.1.12]

Compounds on the reference map, across all species:
Peptide; S-Adenosyl-L-methionine; Pyruvate; L-Glutamate; Glyoxylate; L-Arginine; L-Ornithine; Urea; Putrescine; L-Proline; Agmatine; Sarcosine; p-Coumaroyl-CoA; Creatine; Spermidine; 4-Aminobutanoate; Feruloyl-CoA; 5-Aminopentanoate; N-Carbamoylputrescine; L-Aspartate 4-semialdehyde; Nitric oxide; 4-Aminobutyraldehyde; Guanidinoacetate; Spermine; D-Proline; Creatinine; Homocarnosine; 1,3-Diaminopropane; 4-Guanidinobutanoate; N-Carbamoylsarcosine; 5-Amino-2-oxopentanoic acid; S-Adenosylmethioninamine; Hydroxyproline; L-Glutamate 5-semialdehyde; N-Acetyl-L-glutamate 5-semialdehyde; Nopaline; Phosphocreatine; N-Methylhydantoin; 4-Guanidinobutanal; N-Acetylputrescine; 4-Acetamidobutanoate; 4-Guanidinobutanamide; Phosphoguanidinoacetate; L-Glutamyl 5-phosphate; N2-Succinyl-L-arginine; Norspermidine; N2-Succinyl-L-ornithine; 1-Pyrroline-2-carboxylate; 5-Guanidino-2-oxopentanoate; (S)-1-Pyrroline-5-carboxylate; Octopine; L-1-Pyrroline-3-hydroxy-5-carboxylate; trans-3-Hydroxy-L-proline; N-Succinyl-L-glutamate; N-Succinyl-L-glutamate 5-semialdehyde; N(omega)-Hydroxyarginine; N4-Acetylaminobutanal; L-4-Hydroxyglutamate semialdehyde; L-Arginine phosphate; (4R)-4-Hydroxy-2-oxoglutarate; L-erythro-4-Hydroxyglutamate; Feruloylputrescine; gamma-L-Glutamylputrescine; gamma-Glutamyl-gamma-aminobutyraldehyde; 4-(L-gamma-Glutamylamino)butanoate; Carboxyspermidine; Carboxynorspermidine; p-Coumaroylputrescine; cis-3-Hydroxy-L-proline; N1-(3-Aminopropyl)agmatine; N1-[(S)-3-amino-3-carboxypropyl]agmatine

Related pathways:
  Citrate cycle (TCA cycle); Arginine biosynthesis; Alanine, aspartate and glutamate metabolism; Glycine, serine and threonine metabolism; Cysteine and methionine metabolism; Lysine degradation; beta-Alanine metabolism; D-Amino acid metabolism; Glutathione metabolism; Glyoxylate and dicarboxylate metabolism; Butanoate metabolism; Pantothenate and CoA biosynthesis
